Lipoprotein biosynthesis (signal peptide cleavage) in Raineyella fluvialis

Class: Protein modification. Proteins placed by automatic annotation (unreviewed entries).

Other members. Genes: lspA (Rai3103_11820, A0A5Q2FFL2)
